Starch and sucrose metabolism - Actinia tenebrosa (Australian red waratah sea anemone)
KEGG pathway aten00500
Organism: Actinia tenebrosa (Australian red waratah sea anemone) (Eukaryotes > Animals > other Eumetazoa > Cnidarians)
Projected from a reference pathway through KEGG orthologs, so not all of it need apply to this organism.
Class: Metabolism > Carbohydrate metabolism

Glycogen biosynthesis, glucose-1P => glycogen/starch (module M00854, complete in this genome):
(1) D-Glucose 1-phosphate => UDP-glucose. UTP + D-Glucose 1-phosphate <=> Diphosphate + UDP-glucose (R00289, EC 2.7.7.9). Catalysed by UTP--glucose-1-phosphate uridylyltransferase: 116294383.
(2) UDP-glucose => Amylose. UDP-glucose + Amylose <=> UDP + Amylose (R00292, EC 2.4.1.11). Catalysed by glycogen synthase: 116286757; glycogenin: 116288649, 116291870, 116295205, 116295653.
(3) From the substrate of step 1: D-Glucose 1-phosphate => ADP-glucose. Reaction R00948. No gene is listed for this step.
(4) ADP-glucose => Amylose. Reaction R02421. No gene is listed for this step.
(5) Amylose <=> Starch (R02110, EC 2.4.1.18). Catalysed by 1,4-alpha-glucan branching enzyme: 116300890.

Glycogen degradation, glycogen => glucose-6P (module M00855, complete in this genome):
(1) Starch => D-Glucose 1-phosphate. Starch + Orthophosphate <=> Amylose + D-Glucose 1-phosphate (R02111, EC 2.4.1.1). Catalysed by glycogen phosphorylase: 116296092; glycogen debranching enzyme: 116302781.
(2) D-Glucose 1-phosphate <=> D-Glucose 6-phosphate (R08639, EC 5.4.2.2). Catalysed by phosphoglucomutase: 116307973.

Further reactions:
  D-Glucose => D-Glucose 6-phosphate. ATP + D-Glucose <=> ADP + D-Glucose 6-phosphate (R00299, EC 2.7.1.1). Catalysed by hexokinase: 116303537.
  D-Glucose 6-phosphate => D-Glucose. D-Glucose 6-phosphate + H2O <=> D-Glucose + Orthophosphate (R00303, EC 3.1.3.9). Catalysed by glucose-6-phosphatase: 116296959.
  alpha,alpha-Trehalose => D-Glucose. alpha,alpha-Trehalose + H2O <=> 2 D-Glucose (R00010, EC 3.2.1.28). Catalysed by alpha,alpha-trehalase: 116286713.
  D-Glucose 6-phosphate <=> D-Fructose 6-phosphate (R00771, EC 5.3.1.9). Catalysed by glucose-6-phosphate isomerase: 116289815.
  UDP-glucose + D-Glucose 6-phosphate => alpha,alpha'-Trehalose 6-phosphate. UDP-glucose + alpha-D-Glucose 6-phosphate <=> UDP + alpha,alpha'-Trehalose 6-phosphate (R02737, EC 2.4.1.15). Catalysed by trehalose 6-phosphate synthase: 116301643.
  Cellulose => Cellodextrin. Cellulose + H2O <=> Cellulose + Cellodextrin (R11307, EC 3.2.1.4). Catalysed by endoglucanase: 116298127, 116300382.
  Cellodextrin <=> Cellobiose (R11308, EC 3.2.1.4). Catalysed by endoglucanase: 116298127, 116300382.
  Starch <=> Dextrin + Maltose (R02112, EC 3.2.1.1). Catalysed by alpha-amylase: 116304352.
  Maltose => D-Glucose. Maltose + H2O <=> 2 D-Glucose (R00028, EC 3.2.1.20). Catalysed by alpha-glucosidase: 116290000; lysosomal alpha-glucosidase: 116308764.
  Maltodextrin => Maltose. Maltodextrin + H2O <=> Maltose (R11262, EC 3.2.1.1). Catalysed by alpha-amylase: 116304352.
  UDP-glucose => D-Glucose 1-phosphate. UDP-glucose + H2O <=> UMP + D-Glucose 1-phosphate (R00287, EC 3.6.1.9). Catalysed by ectonucleotide pyrophosphatase/phosphodiesterase family member 1/3: 116288875.
  Sucrose => D-Glucose + D-Fructose. Sucrose + H2O <=> D-Fructose + D-Glucose (R00801, EC 3.2.1.20). Catalysed by alpha-glucosidase: 116290000; lysosomal alpha-glucosidase: 116308764.
  D-Fructose => D-Fructose 6-phosphate. ATP + D-Fructose <=> ADP + D-Fructose 6-phosphate (R00760, EC 2.7.1.1, 2.7.1.4). Catalysed by hexokinase: 116303537; fructokinase: 116297998.

Other genes on the map:
  116307410: glucose 1,6-bisphosphate synthase-like [K15779; EC 5.4.2.2, 5.4.2.7]

Compounds on the reference map, across all species:
UDP-glucose; D-Glucose; D-Fructose 6-phosphate; Sucrose; D-Glucose 6-phosphate; D-Fructose; D-Glucose 1-phosphate; Cellobiose; Maltose; Isomaltose; Starch; Dextran; GDP-glucose; ADP-glucose; CDP-glucose; beta-D-Glucose 1-phosphate; alpha,alpha'-Trehalose 6-phosphate; Amylose; Dextrin; Cellulose; beta-D-Glucoside; 1,3-beta-D-Glucan; Cyclomaltodextrin; alpha,alpha-Trehalose; alpha-D-Glucose 1,6-bisphosphate; Levanbiose; Cellodextrin; Maltodextrin; Sucrose 6'-phosphate; Maltose 6'-phosphate; (2,1-beta-D-Fructosyl)n; 6-Phospho-beta-D-glucosyl-(1,4)-D-glucose; 3-Ketosucrose; Levan; 1-alpha-D-[(1->4)-alpha-D-Glucosyl](n-1)-alpha-D-glucopyranoside; Sucrose 6-phosphate; alpha-Maltose 1-phosphate

Modules complete in this genome:
  Glycogen degradation, glycogen => glucose-6P (M00855)
  Glycogen biosynthesis, glucose-1P => glycogen/starch (M00854)

Related pathways:
  Glycolysis / Gluconeogenesis; Amino sugar and nucleotide sugar metabolism
